Peptidoglycan biosynthesis - Mycobacterium lentiflavum
KEGG pathway mlw00550
Organism: Mycobacterium lentiflavum (Prokaryotes > Bacteria > Actinomycetota > Mycobacterium)
Derived from the reference map by orthology, which does not show that the pathway is active here.
Class: Metabolism > Glycan biosynthesis and metabolism

Reactions
- UDP-N-acetyl-alpha-D-glucosamine => UDP-N-acetyl-3-(1-carboxyvinyl)-D-glucosamine. Phosphoenolpyruvate + UDP-N-acetyl-alpha-D-glucosamine <=> UDP-N-acetyl-3-(1-carboxyvinyl)-D-glucosamine + Orthophosphate (R00660, EC 2.5.1.7). Catalysed by UDP-N-acetylglucosamine 1-carboxyvinyltransferase: murA (MJO58_20120).
- UDP-N-acetyl-3-(1-carboxyvinyl)-D-glucosamine => UDP-N-acetylmuramate. UDP-N-acetylmuramate + NAD+ <=> UDP-N-acetyl-3-(1-carboxyvinyl)-D-glucosamine + NADH + H+ (R03191, EC 1.3.1.98). Catalysed by UDP-N-acetylmuramate dehydrogenase: MJO58_03775.
- UDP-N-acetylmuramate => UDP-N-acetylmuramoyl-L-alanine. ATP + UDP-N-acetylmuramate + L-Alanine <=> ADP + Orthophosphate + UDP-N-acetylmuramoyl-L-alanine (R03193, EC 6.3.2.8). Catalysed by UDP-N-acetylmuramate--alanine ligase: murC (MJO58_16215).
- UDP-N-acetylmuramoyl-L-alanine => UDP-N-acetylmuramoyl-L-alanyl-D-glutamate. ATP + UDP-N-acetylmuramoyl-L-alanine + D-Glutamate <=> ADP + Orthophosphate + UDP-N-acetylmuramoyl-L-alanyl-D-glutamate (R02783, EC 6.3.2.9). Catalysed by UDP-N-acetylmuramoylalanine--D-glutamate ligase: murD (MJO58_16230).
- UDP-N-acetylmuramoyl-L-alanyl-gamma-D-glutamyl-L-lysine + D-Alanyl-D-alanine => UDPMurNAc(oyl-L-Ala-D-gamma-Glu-L-Lys-D-Ala-D-Ala). ATP + UDP-N-acetylmuramoyl-L-alanyl-gamma-D-glutamyl-L-lysine + D-Alanyl-D-alanine <=> ADP + Orthophosphate + UDPMurNAc(oyl-L-Ala-D-gamma-Glu-L-Lys-D-Ala-D-Ala) (R04573, EC 6.3.2.10). Catalysed by UDP-N-acetylmuramoyl-tripeptide--D-alanyl-D-alanine ligase: MJO58_16240.
- UDPMurNAc(oyl-L-Ala-D-gamma-Glu-L-Lys-D-Ala-D-Ala) + di-trans,poly-cis-Undecaprenyl phosphate => MurAc(oyl-L-Ala-D-gamma-Glu-L-Lys-D-Ala-D-Ala)-diphospho-undecaprenol. UDPMurNAc(oyl-L-Ala-D-gamma-Glu-L-Lys-D-Ala-D-Ala) + di-trans,poly-cis-Undecaprenyl phosphate <=> UMP + MurAc(oyl-L-Ala-D-gamma-Glu-L-Lys-D-Ala-D-Ala)-diphospho-undecaprenol (R05629, EC 2.7.8.13). Catalysed by phospho-N-acetylmuramoyl-pentapeptide-transferase: mraY (MJO58_16235).
- MurAc(oyl-L-Ala-D-gamma-Glu-L-Lys-D-Ala-D-Ala)-diphospho-undecaprenol => Undecaprenyl-diphospho-N-acetylmuramoyl-(N-acetylglucosamine)-L-alanyl-gamma-D-glutamyl-L-lysyl-D-alanyl-D-alanine. MurAc(oyl-L-Ala-D-gamma-Glu-L-Lys-D-Ala-D-Ala)-diphospho-undecaprenol + UDP-N-acetyl-alpha-D-glucosamine <=> Undecaprenyl-diphospho-N-acetylmuramoyl-(N-acetylglucosamine)-L-alanyl-gamma-D-glutamyl-L-lysyl-D-alanyl-D-alanine + UDP (R05662, EC 2.4.1.227). Catalysed by UDP-N-acetylglucosamine--N-acetylmuramyl-(pentapeptide) pyrophosphoryl-undecaprenol N-acetylglucosamine transferase: murG (MJO58_16220).
- Undecaprenyl-diphospho-N-acetylmuramoyl-(N-acetylglucosamine)-L-alanyl-gamma-D-glutamyl-L-lysyl-D-alanyl-D-alanine => Undecaprenyl-diphospho-N-acetylmuramoyl-(N-acetylglucosamine)-L-alanyl-D-isoglutaminyl-L-lysyl-D-alanyl-D-alanine. ATP + Undecaprenyl-diphospho-N-acetylmuramoyl-(N-acetylglucosamine)-L-alanyl-gamma-D-glutamyl-L-lysyl-D-alanyl-D-alanine + Ammonia <=> ADP + Orthophosphate + Undecaprenyl-diphospho-N-acetylmuramoyl-(N-acetylglucosamine)-L-alanyl-D-isoglutaminyl-L-lysyl-D-alanyl-D-alanine (R05030, EC 6.3.5.13). Catalysed by lipid II isoglutaminyl synthase (glutamine-hydrolysing): MJO58_26040; lipid II isoglutaminyl synthase (glutamine-hydrolysing): MJO58_26035.
- UDP-N-acetylmuramoyl-L-alanyl-gamma-D-glutamyl-meso-2,6-diaminopimelate + D-Alanyl-D-alanine => UDP-N-acetylmuramoyl-L-alanyl-D-glutamyl-6-carboxy-L-lysyl-D-alanyl-D-alanine. ATP + UDP-N-acetylmuramoyl-L-alanyl-gamma-D-glutamyl-meso-2,6-diaminopimelate + D-Alanyl-D-alanine <=> ADP + Orthophosphate + UDP-N-acetylmuramoyl-L-alanyl-D-glutamyl-6-carboxy-L-lysyl-D-alanyl-D-alanine (R04617, EC 6.3.2.10). Catalysed by UDP-N-acetylmuramoyl-tripeptide--D-alanyl-D-alanine ligase: MJO58_16240.
- UDP-N-acetylmuramoyl-L-alanyl-D-glutamyl-6-carboxy-L-lysyl-D-alanyl-D-alanine + di-trans,poly-cis-Undecaprenyl phosphate => Undecaprenyl-diphospho-N-acetylmuramoyl-L-alanyl-D-glutamyl-meso-2,6-diaminopimeloyl-D-alanyl-D-alanine. UDP-N-acetylmuramoyl-L-alanyl-D-glutamyl-6-carboxy-L-lysyl-D-alanyl-D-alanine + di-trans,poly-cis-Undecaprenyl phosphate <=> UMP + Undecaprenyl-diphospho-N-acetylmuramoyl-L-alanyl-D-glutamyl-meso-2,6-diaminopimeloyl-D-alanyl-D-alanine (R05630, EC 2.7.8.13). Catalysed by phospho-N-acetylmuramoyl-pentapeptide-transferase: mraY.
- Undecaprenyl-diphospho-N-acetylmuramoyl-L-alanyl-D-glutamyl-meso-2,6-diaminopimeloyl-D-alanyl-D-alanine => Undecaprenyl-diphospho-N-acetylmuramoyl-(N-acetylglucosamine)-L-alanyl-D-glutamyl-meso-2,6-diaminopimeloyl-D-alanyl-D-alanine. Undecaprenyl-diphospho-N-acetylmuramoyl-L-alanyl-D-glutamyl-meso-2,6-diaminopimeloyl-D-alanyl-D-alanine + UDP-N-acetyl-alpha-D-glucosamine <=> Undecaprenyl-diphospho-N-acetylmuramoyl-(N-acetylglucosamine)-L-alanyl-D-glutamyl-meso-2,6-diaminopimeloyl-D-alanyl-D-alanine + UDP (R05032, EC 2.4.1.227). Catalysed by UDP-N-acetylglucosamine--N-acetylmuramyl-(pentapeptide) pyrophosphoryl-undecaprenol N-acetylglucosamine transferase: murG.
- UDP-N-acetyl-3-(1-carboxyvinyl)-D-glucosamine => UDP-N-acetylmuramate. UDP-N-acetylmuramate + NADP+ <=> UDP-N-acetyl-3-(1-carboxyvinyl)-D-glucosamine + NADPH + H+ (R03192, EC 1.3.1.98). Catalysed by UDP-N-acetylmuramate dehydrogenase: MJO58_03775.
- D-Alanine <=> D-Alanyl-D-alanine. ATP + 2 D-Alanine <=> ADP + Orthophosphate + D-Alanyl-D-alanine (R01150, EC 6.3.2.4). Catalysed by D-alanine-D-alanine ligase: MJO58_08625.
- di-trans,poly-cis-Undecaprenyl diphosphate => di-trans,poly-cis-Undecaprenyl phosphate. di-trans,poly-cis-Undecaprenyl diphosphate + H2O <=> di-trans,poly-cis-Undecaprenyl phosphate + Orthophosphate (R05627, EC 3.6.1.27). Catalysed by undecaprenyl-diphosphatase: MJO58_13880.

Other genes on the map
- MJO58_00100: FtsW/RodA/SpoVE family cell cycle protein [K03588; EC 2.4.99.28]
- ftsW (MJO58_16225): putative lipid II flippase FtsW [K03588; EC 2.4.99.28]
- MJO58_16260: penicillin-binding protein 2 [K03587; EC 3.4.16.4]
- pbpA (MJO58_00095): D,D-transpeptidase PbpA [K05364]
- MJO58_05790: D-alanyl-D-alanine carboxypeptidase [K07258; EC 3.4.16.4]
- MJO58_08945: D-alanyl-D-alanine carboxypeptidase [K07258; EC 3.4.16.4]
- dacB (MJO58_25405): D-alanyl-D-alanine carboxypeptidase/D-alanyl-D-alanine-endopeptidase [K07259; EC 3.4.16.4, 3.4.21.-]
